Glycine, serine and threonine metabolism in Methanobrevibacter gottschalkii
Subsystem of Methanobrevibacter gottschalkii (mohammadrezazargar/cowmunity1.0), a genome-scale metabolic model of Methanobrevibacter gottschalkii. It holds 16 reactions and 15 genes.
The model file names no subsystems; reactions are grouped by the subsystem or pathway that their identifiers have in BiGG, VMH, KEGG or MetaCyc, so a group may be only a fragment of its pathway.

1. ATP:L-aspartate 4-phosphotransferase (rxn00337_c0), EC 2.7.2.4
   ATP + L-Aspartate <-> ADP + 4-Phospho-L-aspartate  (cytosol_0)
   Genes: (fig|190974.3.peg.743 or fig|190974.3.peg.241) or fig|190974.3.peg.1927

2. L-Aspartate-4-semialdehyde:NADP+ oxidoreductase (phosphorylating) (rxn01643_c0), EC 1.2.1.11
   NADPH + H+ + 4-Phospho-L-aspartate -> NADP + Phosphate + L-Aspartate4-semialdehyde  (cytosol_0)
   Genes: fig|190974.3.peg.746 or fig|190974.3.peg.746

3. L-Homoserine:NAD+ oxidoreductase (rxn01301_c0), EC 1.1.1.3
   NAD + L-Homoserine <-> NADH + H+ + L-Aspartate4-semialdehyde  (cytosol_0)
   Genes: fig|190974.3.peg.147 or fig|190974.3.peg.147

4. L-Homoserine:NADP+ oxidoreductase (rxn01302_c0), EC 1.1.1.3
   NADP + L-Homoserine <-> NADPH + H+ + L-Aspartate4-semialdehyde  (cytosol_0)
   Genes: fig|190974.3.peg.147 or fig|190974.3.peg.147

5. O-phospho-L-serine phosphohydrolase (rxn00420_c0), EC 3.1.3.3
   H2O + phosphoserine -> Phosphate + L-Serine  (cytosol_0)
   Genes: fig|190974.3.peg.1747

6. L-serine hydro-lyase [adding 1-C-(indol-3-yl)glycerol 3-phosphate; L-tryptophan and glyceraldehyde-3-phosphate-forming] (rxn01964_c0), EC 4.2.1.20
   L-Serine + Indoleglycerol phosphate -> H2O + L-Tryptophan + Glyceraldehyde3-phosphate  (cytosol_0)
   Genes: (fig|190974.3.peg.1455 and fig|190974.3.peg.1454) or fig|190974.3.peg.1131

7. 5,10-Methylenetetrahydrofolate:glycine hydroxymethyltransferase (rxn00692_c0), EC 2.1.2.1
   H2O + Glycine + 5-10-Methylenetetrahydrofolate -> L-Serine + Tetrahydrofolate  (cytosol_0)
   Genes: unknown gene

8. ATP:(R)-glycerate 3-phosphotransferase (rxn01102_c0), EC 2.7.1.31
   ATP + Glycerate <-> ADP + H+ + 3-Phosphoglycerate  (cytosol_0)
   Genes: fig|190974.3.peg.1778

9. 3-Phospho-D-glycerate:NAD+ 2-oxidoreductase (rxn01101_c0), EC 1.1.1.95
   NAD + 3-Phosphoglycerate <-> NADH + H+ + 3-Phosphonooxypyruvate  (cytosol_0)
   Genes: fig|190974.3.peg.1240 or fig|190974.3.peg.1779 or fig|190974.3.peg.1780

10. 3-Phosphoserine:2-oxoglutarate aminotransferase (rxn02914_c0), EC 2.6.1.52
   2-Oxoglutarate + phosphoserine <-> L-Glutamate + 3-Phosphonooxypyruvate  (cytosol_0)

11. ATP:L-homoserine O-phosphotransferase (rxn01300_c0), EC 2.7.1.39
   ATP + L-Homoserine -> ADP + H+ + O-Phospho-L-homoserine  (cytosol_0)

12. O-phospho-L-homoserine phosphate-lyase (adding water;L-threonine-forming) (rxn01069_c0), EC 4.2.3.1, 4.2.99.2
   H2O + O-Phospho-L-homoserine -> Phosphate + L-Threonine  (cytosol_0)
   Genes: fig|190974.3.peg.545

13. L-threonine ammonia-lyase (2-oxobutanoate-forming) (rxn00737_c0), EC 4.3.1.19
   L-Threonine -> NH3 + 2-Oxobutyrate  (cytosol_0)
   Genes: unknown gene

14. (R)-1-Aminopropan-2-ol:NAD+ oxidoreductase (rxn02667_c0), EC 1.1.1.75
   NAD + 1-Aminopropan-2-ol -> NADH + H+ + Aminoacetone  (cytosol_0)
   Genes: unknown gene

15. Aminoacetone:oxygen oxidoreductase(deaminating)(flavin-containing) (rxn01833_c0), EC 1.4.3.21, 1.4.3.4
   H2O + O2 + Aminoacetone -> NH3 + H2O2 + 2-Oxopropanal  (cytosol_0)
   Genes: unknown gene

16. dihydrolipoylprotein:NAD+ oxidoreductase (rxn06493_c0), EC 1.8.1.4
   NAD + Dihydrolipolprotein <-> NADH + H+ + Lipoylprotein  (cytosol_0)
   Genes: fig|190974.3.peg.865